TLR5
Organism: Homo sapiens

Predicted complexes listed under this subunit:
TLR5, ACOT12 [hu.MAP3]
TLR5, ACOT12, ZBTB8A [hu.MAP3]
TLR5, ACOT11, ACOT12 [hu.MAP3]
TLR5, DSTYK, SERHL2, PTRH2 [hu.MAP3]
TLR5, ACOT11, ACOT12, TEKT2 [hu.MAP3]
TLR5, ACOT11, ACOT12, ZBTB8A [hu.MAP3]
TLR5, ACOT11, ACOT12, FGFBP2 [hu.MAP3]
TLR5, ACOT11, ACOT12, ZBTB8A, PNMA5 [hu.MAP2]